Organism: Pseudobacter ginsenosidimutans. Proteins placed by automatic annotation (unreviewed entries).

Other members. Genes: efp (EV199_5971, A0A4Q7MB99)

Pathway: polypeptide chain elongation (protein biosynthesis) in Pseudobacter ginsenosidimutans.
